Selenocompound metabolism - Eucyclogobius newberryi (tidewater goby)
KEGG pathway eny00450
Organism: Eucyclogobius newberryi (tidewater goby) (Eukaryotes > Animals > Fishes > other Teleostei)
Genes are placed on KEGG's reference pathway by orthology. The organism may not use every step.
Class: Metabolism > Metabolism of other amino acids

## Reactions
* L-Selenocysteine => L-Alanine + Hydrogen selenide. L-Selenocysteine + Reduced acceptor <=> Hydrogen selenide + L-Alanine + Acceptor (R03599, EC 4.4.1.16). Catalysed by selenocysteine lyase: scly (140354240).
* Hydrogen selenide => Selenophosphoric acid. ATP + Hydrogen selenide + H2O <=> AMP + Selenophosphoric acid + Orthophosphate (R03595, EC 2.7.9.3). Catalysed by selenide, water dikinase: sephs1 (140349086), sephs3 (140363573).
* O-Phosphoseryl-tRNA(Sec) + Selenophosphoric acid => L-Selenocysteinyl-tRNA(Sec). O-Phosphoseryl-tRNA(Sec) + Selenophosphoric acid + H2O <=> L-Selenocysteinyl-tRNA(Sec) + 2 Orthophosphate (R08224, EC 2.9.1.2). Catalysed by O-phospho-L-seryl-tRNASec:L-selenocysteinyl-tRNA synthase: sepsecs (140372175).
* Selenate => Adenylyl selenate. ATP + Selenate <=> Diphosphate + Adenylyl selenate (R04929, EC 2.7.7.4). Catalysed by 3'-phosphoadenosine 5'-phosphosulfate synthase: 140351089, papss1 (140377483).
* Se-Methyl-L-selenocysteine => Methaneselenol. Se-Methyl-L-selenocysteine + H2O <=> Pyruvate + Ammonia + Methaneselenol (R09366, EC 4.4.1.1, 4.4.1.13). Catalysed by kynurenine---oxoglutarate transaminase / cysteine-S-conjugate beta-lyase / glutamine---phenylpyruvate transaminase: 140354021, kyat1 (140367850); cystathionine gamma-lyase: 140353928.
* Se-Methyl-L-selenocysteine => Methylselenopyruvate. Se-Methyl-L-selenocysteine + 4-Methylthio-2-oxobutanoic acid <=> Methylselenopyruvate + L-Methionine (R09373, EC 2.6.1.-). Catalysed by kynurenine---oxoglutarate transaminase / cysteine-S-conjugate beta-lyase / glutamine---phenylpyruvate transaminase: 140354021, kyat1.
* L-Selenocystathionine => Selenohomocysteine. L-Selenocystathionine + H2O <=> Selenohomocysteine + Ammonia + Pyruvate (R04941, EC 4.4.1.13). Catalysed by kynurenine---oxoglutarate transaminase / cysteine-S-conjugate beta-lyase / glutamine---phenylpyruvate transaminase: 140354021, kyat1.
* Selenohomocysteine => L-Selenomethionine. Selenohomocysteine + 5-Methyltetrahydropteroyltri-L-glutamate <=> L-Selenomethionine + Tetrahydropteroyltri-L-glutamate (R09365, EC 2.1.1.13). Catalysed by 5-methyltetrahydrofolate--homocysteine methyltransferase: mtr (140369372).
* L-Selenomethionine => Methaneselenol. L-Selenomethionine + H2O <=> Methaneselenol + Ammonia + 2-Oxobutanoate (R04770, EC 4.4.1.1). Catalysed by cystathionine gamma-lyase: 140353928.
* L-Selenomethionine => Selenomethionyl-tRNA(Met). ATP + L-Selenomethionine + tRNA(Met) <=> AMP + Diphosphate + Selenomethionyl-tRNA(Met) (R04773, EC 6.1.1.10). Catalysed by methionyl-tRNA synthetase: mars2 (140350065), mars1 (140365341).
* Selenite => Hydrogen selenide. Hydrogen selenide + 3 NADP+ + 3 H2O <=> Selenite + 3 NADPH + 5 H+ (R03596, EC 1.8.1.9). Catalysed by thioredoxin reductase (NADPH): txnrd2.2 (140346859), txnrd3 (140365337).
* L-Seryl-tRNA(Sec) => O-Phosphoseryl-tRNA(Sec). L-Seryl-tRNA(Sec) + ATP <=> O-Phosphoseryl-tRNA(Sec) + ADP (R08223, EC 2.7.1.164). Catalysed by O-phosphoseryl-tRNA(Sec) kinase: pstk (140368706).
* Methylselenic acid => Methaneselenol. 2 NADPH + 2 H+ + Methylselenic acid <=> 2 NADP+ + 2 H2O + Methaneselenol (R09372, EC 1.8.1.9). Catalysed by thioredoxin reductase (NADPH): txnrd2.2, txnrd3.
